Organism: Triticum aestivum

Inferred computationally, by protein orthology, from the curated rice pathway; names of forms and residue numbers follow that pathway's proteins.

Steps (the source gives no order; links and order are inferred where one step's product is used by another):

Step 1. Expression of OsNAC2
Outputs: Homologues of OsNAC2
Location: nucleoplasm
Positive regulators: ABA
Where:
  Homologues of OsNAC2 = any of LOC123185576, LOC123041491, LOC123053546
  ABA = (+)-abscisate
Leads to: step 2

Step 2. Expression of OsWRKY21
Outputs: Homologues of WRKY21
Location: nucleoplasm
Inhibited by: Homologues of OsNAC2
Where:
  Homologues of WRKY21 = any of LOC123058726, LOC123058728, LOC123065852, LOC123074920, LOC123065853, LOC123079579

Step 3. Expression of OsSAPK1
Outputs: Homologues of SAPK1
Location: nucleoplasm
Where:
  Homologues of SAPK1 = any of SAPK1 (TraesCS2D02G493700), SAPK1 (LOC543221), SAPK1 (LOC123046972)

Step 4. Expression of DREB1A
Outputs: Homologues of DREB1A
Location: nucleoplasm
Where:
  Homologues of DREB1A = any of DREB1A (LOC780570), DREB1A (LOC100037614), DREB1A (LOC100037615)

Step 5. Expression of OsWRKY17
Outputs: Homologues of OsWRKY17
Location: nucleoplasm
Where:
  Homologues of OsWRKY17 = any of LOC123067005, LOC123075936, LOC123059660

Step 6. Expression of OsDREB2A
Outputs: DREB2A (TraesCS3A02G099200)
Location: nucleoplasm

Step 7. Expression of MPK5
Outputs: Homologues of MPK5
Location: nucleoplasm
Where:
  Homologues of MPK5 = any of MPK5 (TraesCS4A02G106400), MPK5 (LOC123097815)

Step 8. Expression of ZFP179
Outputs: Homologues of ZFP179
Location: nucleoplasm
Where:
  Homologues of ZFP179 = any of LOC123065903, LOC123058763, TraesCS3D02G350700

Step 9. Expression of OsERF096
Outputs: LOC123128386
Location: nucleoplasm

Step 10. Expression of OsOFP14
Outputs: Homologues of OsOFP14
Location: nucleoplasm
Where:
  Homologues of OsOFP14 = any of TraesCS1D02G275200, LOC123150556

Step 11. Expression of OsERF101 (OsRAP2.6)
Outputs: Homologues of OsERF101
Location: nucleoplasm
Positive regulators: Homologues of OsSTAP1
Where:
  Homologues of OsERF101 = any of TraesCS2B02G304800, TraesCS2A02G288000, TraesCS2D02G286300
  Homologues of OsSTAP1 = any of LOC123081525, LOC123093410, LOC123098686, LOC123093409

Step 12. Expression of SNAC2 (OsNAC6)
Outputs: Homologues of SNAC2 (OsNAC6)
Location: nucleoplasm
Positive regulators: sodium chloride
Where:
  Homologues of SNAC2 (OsNAC6) = any of SNAC2 (OsNAC6) (LOC100499186), SNAC2 (OsNAC6) (LOC123062939), SNAC2 (OsNAC6) (LOC123080126)

Step 13. Transcription of OsAP37 in response to salt stress
Outputs: Homologues of AP37
Location: extracellular region
Positive regulators: Homologues of SERF1 [nucleoplasm]
Where:
  Homologues of AP37 = any of LOC123053441, LOC123045599, LOC123189349
  Homologues of SERF1 = any of LOC123079096, LOC123056414, LOC123182070

Step 14. Expression of OsAB15
Outputs: Homologues of ABI5
Location: nucleoplasm
Where:
  Homologues of ABI5 = any of ABI5 (LOC542951), ABI5 (LOC123065958), ABI5 (LOC123075004), ABI5 (LOC123071489), ABI5 (LOC123065961), ABI5 (LOC123062670), ABI5 (TraesCS3D02G365500), ABI5 (LOC123062668), ABI5 (LOC123062669), ABI5 (LOC123065957), ABI5 (LOC123065959), ABI5 (LOC123062667), ABI5 (LOC542952)

Step 15. Expression of OsWRKY13
Outputs: Homologues of OsWRKY13
Location: nucleoplasm
Where:
  Homologues of OsWRKY13 = any of LOC123062059, LOC123070785, LOC100049033

Step 16. Expression of ACA7
Outputs: Homologues of ACA7
Location: plasma membrane
Inhibited by: Homologues of SERF1 [nucleoplasm]
Where:
  Homologues of ACA7 = any of ACA7 (LOC123138038), ACA7 (LOC123182469), ACA7 (LOC123060920)

Step 17. Transcription of ONAC131 in response to salinity
Outputs: Homologues of ONAC131
Location: nucleoplasm
Where:
  Homologues of ONAC131 = any of LOC606325, LOC778383

Step 18. Expression of NAC39 in response to drought and salinity
Outputs: Homologues of NAC39
Location: nucleoplasm
Where:
  Homologues of NAC39 = any of LOC123081910, LOC123097592, LOC123092253

Members (67): LOC100037614, LOC100037615, LOC100049033, LOC100499186, LOC123041491, LOC123045599, LOC123046972, LOC123053441, LOC123053546, LOC123056414, LOC123058726, LOC123058728, LOC123058763, LOC123059660, LOC123060920, LOC123062059, LOC123062667, LOC123062668, LOC123062669, LOC123062670, LOC123062939, LOC123065852, LOC123065853, LOC123065903, LOC123065957, LOC123065958, LOC123065959, LOC123065961, LOC123067005, LOC123070785, LOC123071489, LOC123074920, LOC123075004, LOC123075936, LOC123079096, LOC123079579, LOC123080126, LOC123081525, LOC123081910, LOC123092253, LOC123093409, LOC123093410, LOC123097592, LOC123097815, LOC123098686, LOC123128386, LOC123138038, LOC123150556, LOC123182070, LOC123182469, LOC123185576, LOC123189349, LOC542951, LOC542952, LOC543221, LOC606325, LOC778383, LOC780570, TraesCS1D02G275200, TraesCS2A02G288000, TraesCS2B02G304800, TraesCS2D02G286300, TraesCS2D02G493700, TraesCS3A02G099200, TraesCS3D02G350700, TraesCS3D02G365500, TraesCS4A02G106400

Name of the pathway: TF network involved in salinity response
Plant Reactome R-TAE-9766881

Part of: Response to salinity